NAD(+) biosynthesis in Methylocapsa palsarum

Class: Cofactor biosynthesis. Proteins placed by automatic annotation (unreviewed entries).

Sub-pathway: iminoaspartate from L-aspartate (oxidase route)
Step 1 of 1: L-aspartate oxidase (EC 1.4.3.16). Genes: SAMN05444581_101261 (A0A1I3W0X9)
  L-aspartate + O2 = iminosuccinate + H2O2 [RHEA:25876]

Sub-pathway: quinolinate from iminoaspartate
Step 1 of 1: quinolinate synthase (EC 2.5.1.72). Genes: nadA (SAMN05444581_101260, A0A1I3W0E1)
  iminosuccinate + dihydroxyacetone phosphate = quinolinate + phosphate + 2 H2O + H(+) [RHEA:25888]

Sub-pathway: nicotinate D-ribonucleotide from quinolinate
Step 1 of 1: nicotinate-nucleotide diphosphorylase (carboxylating) (EC 2.4.2.19). Genes: SAMN05444581_101262 (A0A1I3W0U5)
  nicotinate beta-D-ribonucleotide + CO2 + diphosphate = quinolinate + 5-phospho-alpha-D-ribose 1-diphosphate + 2 H(+) [RHEA:12733]

Sub-pathway: deamido-NAD(+) from nicotinate D-ribonucleotide
Step 1 of 1: nicotinate-nucleotide adenylyltransferase (EC 2.7.7.18). Genes: nadD (SAMN05444581_11718, A0A1I4BWN0)
  nicotinate beta-D-ribonucleotide + ATP + H(+) = deamido-NAD(+) + diphosphate [RHEA:22860]

Sub-pathway: NAD(+) from deamido-NAD(+) (L-Gln route)
Step 1 of 1: NAD(+) synthase (glutamine-hydrolyzing) (EC 6.3.5.1). Genes: nadE (SAMN05444581_108108, A0A1I3ZQD1)
  deamido-NAD(+) + L-glutamine + ATP + H2O = L-glutamate + AMP + diphosphate + NAD(+) + H(+) [RHEA:24384]
